One subsystem of AGORA2 Lachnospiraceae nov ERR2221285, a genome-scale metabolic model of Lachnospiraceae nov ERR2221285, version 2.01: 10 reactions and 13 genes.
Reactions are grouped by the subsystem they have in other AGORA2 strains.

- D-Erythrose 4-phosphate + H2O + Phosphoenolpyruvate => 2-Dehydro-3-deoxy-D-arabino-heptonate 7-phosphate + phosphate in the cytoplasm. 3-deoxy-D-arabino-heptulosonate 7-phosphate synthetase (EC 4.1.2.15), encoded by ERR2221285.contigs.RAST.CDS.5889 and unknown gene and ERR2221285.contigs.RAST.CDS.6315.
- 2-Dehydro-3-deoxy-D-arabino-heptonate 7-phosphate => 3-Dehydroquinate + phosphate in the cytoplasm. 3-dehydroquinate synthase (EC 4.2.3.4), encoded by ERR2221285.contigs.RAST.CDS.3775.
- 3-Dehydroquinate => 3-Dehydroshikimate + H2O in the cytoplasm. 3-dehydroquinate dehydratase, irreversible (EC 4.2.1.10), encoded by ERR2221285.contigs.RAST.CDS.3166.
- 3-Dehydroshikimate + H+ + NADPH <=> NADP+ + Shikimate in the cytoplasm. shikimate dehydrogenase (EC 1.1.1.25), encoded by ERR2221285.contigs.RAST.CDS.3164.
- ATP + Shikimate => ADP + H+ + Shikimate 5-phosphate in the cytoplasm. shikimate kinase (EC 2.7.1.71), encoded by ERR2221285.contigs.RAST.CDS.205 or ERR2221285.contigs.RAST.CDS.3165.
- Phosphoenolpyruvate + Shikimate 5-phosphate <=> 5-O-(1-Carboxyvinyl)-3-phosphoshikimate + phosphate in the cytoplasm. 3-phosphoshikimate 1-carboxyvinyltransferase (EC 2.5.1.19), encoded by ERR2221285.contigs.RAST.CDS.5887.
- 5-O-(1-Carboxyvinyl)-3-phosphoshikimate => chorismate + phosphate in the cytoplasm. chorismate synthase (EC 4.2.3.5), encoded by ERR2221285.contigs.RAST.CDS.5137.
- L-Arogenate + Oxaloacetate <=> L-aspartate + Prephenate in the cytoplasm. L-arogenate:2-oxoglutarate aminotransferase (EC 2.6.1.57), encoded by ERR2221285.contigs.RAST.CDS.4760.
- H+ + Prephenate => CO2 + H2O + keto-phenylpyruvate in the cytoplasm. prephenate dehydratase (EC 4.2.1.51), encoded by ERR2221285.contigs.RAST.CDS.2004.
- 2-Oxoglutarate + L-phenylalanine <=> L-glutamate + keto-phenylpyruvate in the cytoplasm. Phenylalanine Transaminase (EC 2.6.1.1, 2.6.1.42, 2.6.1.5, 2.6.1.57, 2.6.1.58, 2.6.1.9), encoded by ERR2221285.contigs.RAST.CDS.4760 or (unknown gene and (ERR2221285.contigs.RAST.CDS.917 or ERR2221285.contigs.RAST.CDS.4761)).

Genes: ERR2221285.contigs.RAST.CDS.5137, ERR2221285.contigs.RAST.CDS.5889, ERR2221285.contigs.RAST.CDS.6315, ERR2221285.contigs.RAST.CDS.3775, ERR2221285.contigs.RAST.CDS.3166, ERR2221285.contigs.RAST.CDS.4760, ERR2221285.contigs.RAST.CDS.917, ERR2221285.contigs.RAST.CDS.4761, ERR2221285.contigs.RAST.CDS.2004, ERR2221285.contigs.RAST.CDS.5887, ERR2221285.contigs.RAST.CDS.3164, ERR2221285.contigs.RAST.CDS.205, ERR2221285.contigs.RAST.CDS.3165

Subsystem: Phenylalanine metabolism